Glycolysis in Chitinivorax tropicus

Class: Carbohydrate degradation. Proteins placed by automatic annotation (unreviewed entries).

Sub-pathway: D-glyceraldehyde 3-phosphate and glycerone phosphate from D-glucose
Step 2 of 4: glucose-6-phosphate isomerase (EC 5.3.1.9). Genes: pgi (HNQ59_000362, A0A840MFC2), pgi (HNQ59_002731, A0A840MQS3)
  alpha-D-glucose 6-phosphate = beta-D-fructose 6-phosphate [RHEA:11816]
Step 3 of 4: diphosphate--fructose-6-phosphate 1-phosphotransferase (EC 2.7.1.90). Genes: pfp (HNQ59_001694, A0A840MPJ5)
  beta-D-fructose 6-phosphate + diphosphate = beta-D-fructose 1,6-bisphosphate + phosphate + H(+) [RHEA:13613]
Step 4 of 4: fructose-bisphosphate aldolase (EC 4.1.2.13). Genes: HNQ59_000395 (A0A840MLQ8)
  beta-D-fructose 1,6-bisphosphate = D-glyceraldehyde 3-phosphate + dihydroxyacetone phosphate [RHEA:14729]

Sub-pathway: D-glyceraldehyde 3-phosphate from glycerone phosphate
Step 1 of 1: triose-phosphate isomerase (EC 5.3.1.1). Genes: tpiA (HNQ59_001659, A0A840MT30)
  D-glyceraldehyde 3-phosphate = dihydroxyacetone phosphate [RHEA:18585]

Sub-pathway: pyruvate from D-glyceraldehyde 3-phosphate
Step 2 of 5: phosphoglycerate kinase (EC 2.7.2.3). Genes: pgk (HNQ59_000393, A0A840MPF8)
  (2R)-3-phosphoglycerate + ATP = (2R)-3-phospho-glyceroyl phosphate + ADP [RHEA:14801]
Step 3 of 5: phosphoglycerate mutase (2,3-diphosphoglycerate-dependent) (EC 5.4.2.11); phosphoglycerate mutase (2,3-diphosphoglycerate-independent) (EC 5.4.2.12). Genes: gpmI (HNQ59_001452, A0A840MMJ8)
  (2R)-2-phosphoglycerate = (2R)-3-phosphoglycerate [RHEA:15901]
Step 4 of 5: phosphopyruvate hydratase (EC 4.2.1.11). Genes: eno (HNQ59_002041, A0A840MJD1)
  (2R)-2-phosphoglycerate = phosphoenolpyruvate + H2O [RHEA:10164]
Step 5 of 5: pyruvate kinase (EC 2.7.1.40). Genes: HNQ59_003040 (A0A840MSJ6)
  pyruvate + ATP = phosphoenolpyruvate + ADP + H(+) [RHEA:18157]
